Organism: Setaria viridis
Source: MapMan bin assignment (PLAZA 5.0)

Genes assigned to this bin (1):
- LOC117842254 (cyclin-C1-1)

MapMan bin: Cell cycle organisation > cell cycle control > cyclin-dependent regulation > cyclin activities > cyclin (CYCC)
Identifier: 13.1.1.1.3
Parent bin: Cell cycle organisation > cell cycle control > cyclin-dependent regulation > cyclin activities
